EMBL GEMs Pedobacter heparinus DSM 2366: Glycolysis / Gluconeogenesis
Organism: Pedobacter heparinus DSM 2366
22 reactions and 29 genes.
The model file names no subsystems; reactions are grouped by the subsystem or pathway that their identifiers have in BiGG, VMH, KEGG or MetaCyc, so a group may be only a fragment of its pathway.

1. Alcohol dehydrogenase (ethanol, NADP) (ALCD2y), EC 1.1.1.1, 1.1.1.184, 1.1.1.2
   Ethanol + NADP+ <=> Acetaldehyde + H+ + NADPH  (cytosol)
   Genes: WP_015809158.1

2. Enolase (ENO), EC 4.2.1.11
   D-Glycerate 2-phosphate <=> H2O + Phosphoenolpyruvate  (cytosol)
   Genes: WP_012780869.1

3. Pyruvate kinase (PYK), EC 2.7.1.40
   ADP + H+ + Phosphoenolpyruvate => ATP + Pyruvate  (cytosol)
   Genes: WP_015809989.1 or WP_015809991.1

4. Phosphoenolpyruvate synthase (PPS), EC 2.7.9.2
   ATP + H2O + Pyruvate => AMP + 2 H+ + Phosphoenolpyruvate + Phosphate  (cytosol)
   Genes: WP_015809385.1

5. Glucose-1-phosphatase (G1PPpp), EC 3.1.3.10
   D-Glucose 1-phosphate + H2O => D-Glucose + Phosphate  (periplasm)
   Genes: WP_015808891.1

6. Glycine-cleavage complex (GCCc), EC 1.8.1.4
   NAD+ + Dihydrolipolprotein => H+ + NADH + Lipoylprotein  (cytosol)
   Genes: WP_015809510.1

7. Hexokinase (D-glucose:ATP) (HEX1), EC 2.7.1.2
   ATP + D-Glucose => ADP + D-Glucose 6-phosphate + H+  (cytosol)
   Genes: WP_012780847.1 or WP_036674111.1

8. Glucose-6-phosphate isomerase (PGI), EC 5.3.1.9
   D-Glucose 6-phosphate <=> D-Fructose 6-phosphate  (cytosol)
   Genes: WP_012780458.1

9. Phosphofructokinase (PFK), EC 2.7.1.11
   ATP + D-Fructose 6-phosphate => ADP + D-Fructose 1,6-bisphosphate + H+  (cytosol)
   Genes: WP_012780213.1 or WP_015809096.1

10. Fructose-bisphosphate aldolase (FBA), EC 4.1.2.13
   D-Fructose 1,6-bisphosphate <=> Dihydroxyacetone phosphate + Glyceraldehyde 3-phosphate  (cytosol)
   Genes: WP_012781573.1

11. Triose-phosphate isomerase (TPI), EC 5.3.1.1
   Dihydroxyacetone phosphate <=> Glyceraldehyde 3-phosphate  (cytosol)
   Genes: WP_015809138.1 or WP_036673900.1

12. Glyceraldehyde-3-phosphate dehydrogenase (GAPD), EC 1.2.1.59
   Glyceraldehyde 3-phosphate + NAD+ + Phosphate <=> 3-Phospho-D-glyceroyl phosphate + H+ + NADH  (cytosol)
   Genes: WP_015808812.1 or WP_015809098.1 or WP_015809140.1

13. Glyceraldehyde-3-phosphate dehydrogenase (NAD(P)+) (phosphorylating) (GAPDi_nadp), EC 1.2.1.59
   3-Phospho-D-glyceroyl phosphate + H+ + NADPH => Glyceraldehyde 3-phosphate + NADP+ + Phosphate  (cytosol)
   Genes: WP_015809140.1

14. Phosphoglycerate kinase (PGK), EC 2.7.2.3
   3-Phospho-D-glycerate + ATP <=> 3-Phospho-D-glyceroyl phosphate + ADP  (cytosol)
   Genes: WP_015809138.1

15. Fructose-bisphosphatase (FBP), EC 3.1.3.11
   D-Fructose 1,6-bisphosphate + H2O => D-Fructose 6-phosphate + Phosphate  (cytosol)
   Genes: WP_015808778.1

16. PEPCK re (PEPCK_re), EC 4.1.1.32
   GTP + Oxaloacetate => CO2 + GDP + Phosphoenolpyruvate  (cytosol)
   Genes: WP_015809890.1

17. Phosphoglycerate mutase (PGM), EC 5.4.2.12
   D-Glycerate 2-phosphate <=> 3-Phospho-D-glycerate  (cytosol)
   Genes: WP_012781358.1 or WP_015807703.1 or WP_015809302.1 or WP_015809555.1

18. 1,4-alpha-glucan branching enzyme (glycogen -> bglycogen) (GLBRAN2), EC 2.4.1.18
   Glycogen => Branching glycogen  (cytosol)
   Genes: WP_015809111.1

19. Glycogen debranching enzyme (bglycogen -> glycogen) (GLDBRAN2), EC 2.4.1.18
   Branching glycogen => Glycogen  (cytosol)

20. Glycogen phosphorylase (GLCP)
   Glycogen + Phosphate => D-Glucose 1-phosphate  (cytosol)
   Genes: WP_015807923.1 or WP_015809111.1

21. Glucose-1-phosphate adenylyltransferase (GLGC), EC 2.7.7.27
   ATP + D-Glucose 1-phosphate + H+ => ADPglucose + Diphosphate  (cytosol)
   Genes: WP_015808891.1

22. Glycogen synthase (ADPGlc) (GLCS1), EC 2.4.1.21
   ADPglucose => ADP + Glycogen + H+  (cytosol)
   Genes: WP_012780312.1 or WP_012780673.1 or WP_015808892.1